Biosynthesis of unsaturated fatty acids - Dictyostelium discoideum (cellular slime mold)
KEGG pathway ddi01040
Organism: Dictyostelium discoideum (cellular slime mold) (Eukaryotes > Protists > Amoebozoa > Dictyostelia)
Derived from the reference map by orthology, which does not show that the pathway is active here.
Class: Metabolism > Lipid metabolism

[beta-Oxidation, peroxisome, VLCFA (module M00861, complete in this genome)]
1. (6Z,9Z,12Z,15Z,18Z,21Z)-Tetracosahexaenoyl-CoA => (2E,6Z,9Z,12Z,15Z,18Z,21Z)-Tetracosaheptaenoyl-CoA. (6Z,9Z,12Z,15Z,18Z,21Z)-Tetracosahexaenoyl-CoA + Oxygen <=> (2E,6Z,9Z,12Z,15Z,18Z,21Z)-Tetracosaheptaenoyl-CoA + Hydrogen peroxide (R07934, EC 1.3.3.6). Catalysed by acyl-CoA oxidase: DDB_G0289993, DDB_G0270990, DDB_G0286669, DDB_G0288735.
2. (2E,6Z,9Z,12Z,15Z,18Z,21Z)-Tetracosaheptaenoyl-CoA => (3R,6Z,9Z,12Z,15Z,18Z,21Z)-3-Hydroxytetracosahexaenoyl-CoA. (3R,6Z,9Z,12Z,15Z,18Z,21Z)-3-Hydroxytetracosahexaenoyl-CoA <=> (2E,6Z,9Z,12Z,15Z,18Z,21Z)-Tetracosaheptaenoyl-CoA + H2O (R07935, EC 4.2.1.119). Catalysed by (3R)-3-hydroxyacyl-CoA dehydrogenase / 3a,7a,12a-trihydroxy-5b-cholest-24-enoyl-CoA hydratase / enoyl-CoA hydratase 2: mfeA (DDB_G0291247).
3. (3R,6Z,9Z,12Z,15Z,18Z,21Z)-3-Hydroxytetracosahexaenoyl-CoA => (6Z,9Z,12Z,15Z,18Z,21Z)-3-Oxotetracosahexaenoyl-CoA. (3R,6Z,9Z,12Z,15Z,18Z,21Z)-3-Hydroxytetracosahexaenoyl-CoA + NAD+ <=> (6Z,9Z,12Z,15Z,18Z,21Z)-3-Oxotetracosahexaenoyl-CoA + NADH + H+ (R07936, EC 1.1.1.-). Catalysed by (3R)-3-hydroxyacyl-CoA dehydrogenase / 3a,7a,12a-trihydroxy-5b-cholest-24-enoyl-CoA hydratase / enoyl-CoA hydratase 2: mfeA.
4. (6Z,9Z,12Z,15Z,18Z,21Z)-3-Oxotetracosahexaenoyl-CoA => (4Z,7Z,10Z,13Z,16Z,19Z)-Docosahexaenoyl-CoA. (4Z,7Z,10Z,13Z,16Z,19Z)-Docosahexaenoyl-CoA + Acetyl-CoA <=> CoA + (6Z,9Z,12Z,15Z,18Z,21Z)-3-Oxotetracosahexaenoyl-CoA (R07937, EC 2.3.1.16). Catalysed by acetyl-CoA acyltransferase 1: DDB_G0274339.
5. New starting compound: (6Z,9Z,12Z,15Z,18Z)-Tetracosapentaenoyl-CoA => (2E,6Z,9Z,12Z,15Z,18Z)-Tetracosahexaenoyl-CoA. (6Z,9Z,12Z,15Z,18Z)-Tetracosapentaenoyl-CoA + Oxygen <=> (2E,6Z,9Z,12Z,15Z,18Z)-Tetracosahexaenoyl-CoA + Hydrogen peroxide (R07950, EC 1.3.3.6). Catalysed by acyl-CoA oxidase: DDB_G0289993, DDB_G0270990, DDB_G0286669, DDB_G0288735.
6. (2E,6Z,9Z,12Z,15Z,18Z)-Tetracosahexaenoyl-CoA => (3R,6Z,9Z,12Z,15Z,18Z)-3-Hydroxytetracosapentaenoyl-CoA. (3R,6Z,9Z,12Z,15Z,18Z)-3-Hydroxytetracosapentaenoyl-CoA <=> (2E,6Z,9Z,12Z,15Z,18Z)-Tetracosahexaenoyl-CoA + H2O (R07951, EC 4.2.1.119). Catalysed by (3R)-3-hydroxyacyl-CoA dehydrogenase / 3a,7a,12a-trihydroxy-5b-cholest-24-enoyl-CoA hydratase / enoyl-CoA hydratase 2: mfeA.
7. (3R,6Z,9Z,12Z,15Z,18Z)-3-Hydroxytetracosapentaenoyl-CoA => (6Z,9Z,12Z,15Z,18Z)-3-Oxotetracosapentaenoyl-CoA. (3R,6Z,9Z,12Z,15Z,18Z)-3-Hydroxytetracosapentaenoyl-CoA + NAD+ <=> (6Z,9Z,12Z,15Z,18Z)-3-Oxotetracosapentaenoyl-CoA + NADH + H+ (R07952, EC 1.1.1.-). Catalysed by (3R)-3-hydroxyacyl-CoA dehydrogenase / 3a,7a,12a-trihydroxy-5b-cholest-24-enoyl-CoA hydratase / enoyl-CoA hydratase 2: mfeA.
8. (6Z,9Z,12Z,15Z,18Z)-3-Oxotetracosapentaenoyl-CoA => (4Z,7Z,10Z,13Z,16Z)-Docosapentaenoyl-CoA. (4Z,7Z,10Z,13Z,16Z)-Docosapentaenoyl-CoA + Acetyl-CoA <=> CoA + (6Z,9Z,12Z,15Z,18Z)-3-Oxotetracosapentaenoyl-CoA (R07953, EC 2.3.1.16). Catalysed by acetyl-CoA acyltransferase 1: DDB_G0274339.

[Further reactions]
  3-Oxostearoyl-CoA + NADPH + H+ => NADP+ + 3-Hydroxyoctadecanoyl-CoA. 3-Oxostearoyl-CoA + NADPH + H+ <=> 3-Hydroxyoctadecanoyl-CoA + NADP+ (R07759, EC 1.1.1.330). Catalysed by 17beta-estradiol 17-dehydrogenase / very-long-chain 3-oxoacyl-CoA reductase: DDB_G0275049.
  3-Hydroxyoctadecanoyl-CoA => (2E)-Octadecenoyl-CoA. 3-Hydroxyoctadecanoyl-CoA <=> (2E)-Octadecenoyl-CoA + H2O (R07760, EC 4.2.1.134). Catalysed by very-long-chain (3R)-3-hydroxyacyl-CoA dehydratase: DDB_G0278113, DDB_G0278683.
  NADPH + H+ + (2E)-Octadecenoyl-CoA => Stearoyl-CoA. (2E)-Octadecenoyl-CoA + NADPH + H+ <=> Stearoyl-CoA + NADP+ (R07761, EC 1.3.1.93). Catalysed by very-long-chain enoyl-CoA reductase: gpsn2 (DDB_G0270270).
  Stearoyl-CoA => Oleoyl-CoA. Stearoyl-CoA + 2 Ferrocytochrome b5 + Oxygen + 2 H+ <=> Oleoyl-CoA + 2 Ferricytochrome b5 + 2 H2O (R02222, EC 1.14.19.1). Catalysed by stearoyl-CoA desaturase (Delta-9 desaturase): DDB_G0288801, DDB_G0273837, DDB_G0273105.
  Palmitoyl-CoA => Palmitoleoyl-CoA. Palmitoyl-CoA + 2 Ferrocytochrome b5 + Oxygen + 2 H+ <=> Palmitoleoyl-CoA + 2 Ferricytochrome b5 + 2 H2O (R12173, EC 1.14.19.1). Catalysed by stearoyl-CoA desaturase (Delta-9 desaturase): DDB_G0288801, DDB_G0273837, DDB_G0273105.

[Other genes on the map]
  DDB_G0270312: GNS1/SUR4 family protein [K10249; EC 2.3.1.199]
  DDB_G0271066: hypothetical protein [K10249; EC 2.3.1.199]

[Compounds on the reference map, across all species]
Palmitoyl-CoA; Arachidonate; Hexadecanoic acid; Stearoyl-CoA; Oleoyl-CoA; (9Z)-Octadecenoic acid; Oleoyl-[acyl-carrier protein]; Octadecanoic acid; Linoleate; Eicosanoyl-CoA; Linoleoyl-CoA; Arachidonyl-CoA; gamma-Linolenoyl-CoA; Dihomo-gamma-linolenate; 8,11,14-Eicosatrienoyl-CoA; Octadecanoyl-[acyl-carrier protein]; Hexadecanoyl-[acp]; Icosanoic acid; (6Z,9Z,12Z)-Octadecatrienoic acid; (9Z,12Z,15Z)-Octadecatrienoic acid; (5Z,8Z,11Z,14Z,17Z)-Icosapentaenoic acid; (4Z,7Z,10Z,13Z,16Z,19Z)-Docosahexaenoic acid; Docosanoic acid; Erucic acid; Tetracosanoic acid; (15Z)-Tetracosenoic acid; Linoleoyl-[acyl-carrier protein]; alpha-Linolenoyl-ACP; (9Z,12Z,15Z)-Octadecatrienoyl-CoA; (6Z,9Z,12Z,15Z)-Octadecatetraenoyl-CoA; (8Z,11Z,14Z,17Z)-Icosatetraenoyl-CoA; (5Z,8Z,11Z,14Z,17Z)-Icosapentaenoyl-CoA; (7Z,10Z,13Z,16Z,19Z)-Docosapentaenoyl-CoA; (9Z,12Z,15Z,18Z,21Z)-Tetracosapentaenoyl-CoA; (6Z,9Z,12Z,15Z,18Z,21Z)-Tetracosahexaenoyl-CoA; (4Z,7Z,10Z,13Z,16Z,19Z)-Docosahexaenoyl-CoA; (7Z,10Z,13Z,16Z)-Docosatetraenoyl-CoA; (9Z,12Z,15Z,18Z)-Tetracosatetraenoyl-CoA; (6Z,9Z,12Z,15Z,18Z)-Tetracosapentaenoyl-CoA; (4Z,7Z,10Z,13Z,16Z)-Docosapentaenoyl-CoA; (11Z,14Z,17Z)-Icosatrienoyl-CoA; (11Z,14Z)-Icosadienoyl-CoA; (7Z,10Z,13Z,16Z,19Z)-Docosapentaenoic acid; Icosatrienoic acid; Icosadienoic acid; Icosenoic acid; Adrenic acid; Docosanoyl-CoA; Tetracosanoyl-CoA; Icosenoyl-CoA; Docosenoyl-CoA; Tetracosenoyl-CoA; (13Z,16Z)-Docosadienoic acid; (13Z,16Z)-Docosadienoyl-CoA; Ximenoyl-CoA; Palmitoleoyl-CoA; Cerotoyl-CoA; Montanoyl-CoA; (6Z,9Z)-Octadecadienoyl-CoA; (8Z,11Z)-Icosadienoyl-CoA; (5Z,8Z,11Z)-Icosatrienoyl-CoA; (7Z,10Z,13Z)-Docosatrienoyl-CoA; Sapienoyl-CoA; cis-Vaccenoyl-CoA; Paullinoyl-CoA; (11Z,14Z,17Z,20Z,23Z)-Hexacosapentaenoyl-CoA; (13Z,16Z,19Z,22Z,25Z)-Octacosapentaenoyl-CoA; (8Z,11Z,14Z,17Z,20Z,23Z)-Hexacosahexaenoyl-CoA; (10Z,13Z,16Z,19Z,22Z,25Z)-Octacosahexaenoyl-CoA; (11Z,14Z,17Z,20Z)-Hexacosatetraenoyl-CoA; (13Z,16Z,19Z,22Z)-Octacosatetraenoyl-CoA; (8Z,11Z,14Z,17Z,20Z)-Hexacosapentaenoyl-CoA; (10Z,13Z,16Z,19Z,22Z)-Octacosapentaenoyl-CoA; (6Z,9Z)-Hexadecadienoyl-CoA

[Modules complete in this genome]
  Fatty acid elongation in endoplasmic reticulum (M00415)
  beta-Oxidation, peroxisome, VLCFA (M00861)

[References]
  Jakobsson A et al. Fatty acid elongases in mammals: their regulation and roles in metabolism. Prog Lipid Res 45:237-49 (2006) doi:10.1016/j.plipres.2006.01.004
  Moon YA and Horton JD. Identification of two mammalian reductases involved in the two-carbon fatty acyl elongation cascade. J Biol Chem 278:7335-43 (2003) doi:10.1074/jbc.M211684200
  Han G et al. The Saccharomyces cerevisiae YBR159w gene encodes the 3-ketoreductase of the microsomal fatty acid elongase. J Biol Chem 277:35440-9 (2002) doi:10.1074/jbc.M205620200
  Su HM et al. Peroxisomal straight-chain Acyl-CoA oxidase and D-bifunctional protein are essential for the retroconversion step in docosahexaenoic acid synthesis. J Biol Chem 276:38115-20 (2001) doi:10.1074/jbc.M106326200
  Huyghe S et al. Peroxisomal multifunctional protein-2: the enzyme, the patients and the knockout mouse model. Biochim Biophys Acta 1761:973-94 (2006) doi:10.1016/j.bbalip.2006.04.006
  Denic V and Weissman JS. A molecular caliper mechanism for determining very long-chain fatty acid length. Cell 130:663-77 (2007) doi:10.1016/j.cell.2007.06.031
  Ichi I et al. Identification of genes and pathways involved in the synthesis of Mead acid (20:3n-9), an indicator of essential fatty acid deficiency. Biochim Biophys Acta 1841:204-13 (2014) doi:10.1016/j.bbalip.2013.10.013
  Guillou H et al. The key roles of elongases and desaturases in mammalian fatty acid metabolism: Insights from transgenic mice. Prog Lipid Res 49:186-99 (2010) doi:10.1016/j.plipres.2009.12.002
  Yu M et al. ELOVL4 protein preferentially elongates 20:5n3 to very long chain PUFAs over 20:4n6 and 22:6n3. J Lipid Res 53:494-504 (2012) doi:10.1194/jlr.M021386
  Sawai M et al. The 3-hydroxyacyl-CoA dehydratases HACD1 and HACD2 exhibit functional redundancy and are active in a wide range of fatty acid elongation pathways. J Biol Chem 292:15538-15551 (2017) doi:10.1074/jbc.M117.803171
  Ohno Y et al. ELOVL1 production of C24 acyl-CoAs is linked to C24 sphingolipid synthesis. Proc Natl Acad Sci U S A 107:18439-44 (2010) doi:10.1073/pnas.1005572107
  Naganuma T et al. Biochemical characterization of the very long-chain fatty acid elongase ELOVL7. FEBS Lett 585:3337-41 (2011) doi:10.1016/j.febslet.2011.09.024
  Tamura K et al. Novel lipogenic enzyme ELOVL7 is involved in prostate cancer growth through saturated long-chain fatty acid metabolism. Cancer Res 69:8133-40 (2009) doi:10.1158/0008-5472.CAN-09-0775
  Uemura H. Synthesis and production of unsaturated and polyunsaturated fatty acids in yeast: current state and perspectives. Appl Microbiol Biotechnol 95:1-12 (2012) doi:10.1007/s00253-012-4105-1
  Ferdinandusse S et al. Identification of the peroxisomal beta-oxidation enzymes involved in the biosynthesis of docosahexaenoic acid. J Lipid Res 42:1987-95 (2001)
